L-valine biosynthesis in Falsigemmobacter intermedius

Class: Amino-acid biosynthesis. Proteins placed by automatic annotation (unreviewed entries).

Sub-pathway: L-valine from pyruvate
Step 1 of 4: acetolactate synthase (EC 2.2.1.6). Genes: EP867_10375 (A0A3S3UVM1), ilvN (EP867_10380, A0A3S3WN18)
  2 pyruvate + H(+) = (2S)-2-acetolactate + CO2 [RHEA:25249]
Step 2 of 4: ketol-acid reductoisomerase (NADP(+)) (EC 1.1.1.86); ketol-acid reductoisomerase [NAD(P)(+)] (EC 1.1.1.383). Genes: ilvC (EP867_06550, A0A444MDA0)
  (2R)-2,3-dihydroxy-3-methylbutanoate + NADP(+) = (2S)-2-acetolactate + NADPH + H(+) [RHEA:22068]
  (2R,3R)-2,3-dihydroxy-3-methylpentanoate + NADP(+) = (S)-2-ethyl-2-hydroxy-3-oxobutanoate + NADPH + H(+) [RHEA:13493]
Step 3 of 4: dihydroxy-acid dehydratase (EC 4.2.1.9). Genes: ilvD (EP867_05275, A0A444MEI3)
  (2R)-2,3-dihydroxy-3-methylbutanoate = 3-methyl-2-oxobutanoate + H2O [RHEA:24809]
  (2R,3R)-2,3-dihydroxy-3-methylpentanoate = (S)-3-methyl-2-oxopentanoate + H2O [RHEA:27694]
Step 4 of 4: branched-chain-amino-acid transaminase (EC 2.6.1.42). Genes: ilvE (EP867_04640, A0A3S3UBM4)
  L-valine + 2-oxoglutarate = 3-methyl-2-oxobutanoate + L-glutamate [RHEA:24813]
  L-leucine + 2-oxoglutarate = 4-methyl-2-oxopentanoate + L-glutamate [RHEA:18321]
  L-isoleucine + 2-oxoglutarate = (S)-3-methyl-2-oxopentanoate + L-glutamate [RHEA:24801]
